A KEGG organism pathway
Organism: Clostridiales bacterium FE2010 (Prokaryotes > Bacteria > Clostridia > unclassified Eubacteriales)
Projected from a reference pathway through KEGG orthologs, so not all of it need apply to this organism.
Only part of this genome's gene assignments is listed here.

Reactions
- Chloroacetic acid => Glycolate. Chloroacetic acid + H2O <=> Glycolate + Hydrochloric acid (R05287, EC 3.8.1.2). Catalysed by 2-haloacid dehalogenase: JS518_06805, JS518_13950.
- trans-3-Chloro-2-propene-1-ol => trans-3-Chloroallyl aldehyde. trans-3-Chloro-2-propene-1-ol + NAD+ <=> trans-3-Chloroallyl aldehyde + NADH + H+ (R05233, EC 1.1.1.1). Catalysed by acetaldehyde dehydrogenase / alcohol dehydrogenase: adhE (JS518_01270).
- cis-3-Chloro-2-propene-1-ol => cis-3-Chloroallyl aldehyde. cis-3-Chloro-2-propene-1-ol + NAD+ <=> cis-3-Chloroallyl aldehyde + NADH + H+ (R05234, EC 1.1.1.1). Catalysed by acetaldehyde dehydrogenase / alcohol dehydrogenase: adhE.

The pathway described above: Chloroalkane and chloroalkene degradation - Clostridiales bacterium FE2010
KEGG pathway cbaf00625
Class: Metabolism > Xenobiotics biodegradation and metabolism
